Protein biosynthesis > organelle machinery > mitochondrial ribosome > large ribosomal subunit proteome > component mtRPL6
Trochodendron aralioides, MapMan bin assignment (PLAZA 5.0)

Identifier: 17.7.1.1.7
Parent bin: Protein biosynthesis > organelle machinery > mitochondrial ribosome > large ribosomal subunit proteome

Genes assigned to this bin (3):
- TAR626G0470
- TAR381G0496
- TAR625G0888
